One subsystem of EMBL GEMs Fibrobacter succinogenes subsp succinogenes S85, a genome-scale metabolic model of Fibrobacter succinogenes subsp succinogenes S85: 54 reactions and 41 genes.
The model file names no subsystems; reactions are grouped by the subsystem or pathway that their identifiers have in BiGG, VMH, KEGG or MetaCyc, so a group may be only a fragment of its pathway.

1. 5-dehydro-D-gluconate reductase, EC 1.1.1.69
   5-Dehydro-D-gluconate + H+ + NADPH ⇌ D-Gluconate + NADP+  (cytosol)
   Genes: WP_012820176.1

2. Arabinose-5-phosphate isomerase, EC 5.3.1.13
   D-Ribulose 5-phosphate ⇌ D-Arabinose 5-phosphate  (cytosol)

3. Alcohol dehydrogenase (glycerol), EC 1.1.1.72
   D-Glyceraldehyde + H+ + NADH ⇌ Glycerol + NAD+  (cytosol)
   Genes: WP_015732504.1 or (WP_012820085.1 and WP_014546147.1)

4. Alcohol dehydrogenase (butanol), EC 1.1.1, 1.1.1.-
   NAD+ + Butanol ⇌ Butanal + H+ + NADH  (cytosol)
   Genes: WP_015732504.1

5. Aldehyde dehydrogenase (butanal, NAD)
   Butanal + H2O + NAD+ → Butyrate (n-C4:0) + 2 H+ + NADH  (cytosol)
   Genes: WP_014545198.1

6. Butyraldehyde:ferredoxin oxidoreductase
   Butanal + H2O + Ferredoxin (oxidized form 4:2) ⇌ Butyrate (n-C4:0) + 3 H+ + Ferredoxin (reduced form 4:2)  (cytosol)

7. Aldehyde dehydrogenase (acetaldehyde, NAD), EC 1.2.1.5
   Acetaldehyde + H2O + NAD+ → Acetate + 2 H+ + NADH  (cytosol)
   Genes: WP_014545198.1

8. N-acetyl-D-mannosamine kinase, EC 2.7.1.60
   N-Acetyl-D-mannosamine + ATP → N-Acetyl-D-mannosamine 6-phosphate + ADP + H+  (cytosol)
   Genes: WP_014545956.1

9. N-acetylmannosamine 6-phosphate epimerase, EC 5.1.3.9
   N-Acetyl-D-mannosamine 6-phosphate ⇌ N-Acetyl-D-glucosamine 6-phosphate  (cytosol)

10. L-fucose isomerase, EC 5.3.1.3
   D Arabinose ⇌ D-Ribulose  (cytosol)
   Genes: WP_049858408.1

11. 3,5-cyclic-nucleotide phosphodiesterase
   H2O + Cyclic diguanosine monophosphate → H+ + 5-Phosphoguanylyl(3->5)guanosine  (cytosol)
   Genes: WP_012819967.1 or WP_012820175.1 or WP_014544928.1 or WP_014545430.1 or WP_014545872.1 or WP_015732123.1 or WP_015732446.1

12. D(-)-tartrate dehydratase, EC 4.2.1.81
   D-tartrate → H2O + Oxaloacetate  (cytosol)
   Genes: WP_012820233.1

13. 2-methylcitrate synthase, EC 2.3.3.5
   H2O + Oxaloacetate + Propanoyl-CoA → 2-Methylcitrate + CoA + H+  (cytosol)

14. Fructose-1-phosphate kinase, EC 2.7.1.56
   ATP + D-Fructose 1-phosphate → ADP + D-Fructose 1,6-bisphosphate + H+  (cytosol)
   Genes: WP_014546548.1

15. Glycerol-3-phosphate dehydrogenase (NADP), EC 1.1.1.94
   Glycerol 3-phosphate + NADP+ ⇌ Dihydroxyacetone phosphate + H+ + NADPH  (cytosol)
   Genes: WP_014546887.1

16. Glycerol-3-phosphatase, EC 3.1.3.21
   Glycerol 3-phosphate + H2O → Glycerol + Phosphate  (cytosol)
   Genes: WP_012820072.1

17. Hydroxypyruvate reductase (NADH), EC 1.1.1.81
   H+ + Hydroxypyruvate + NADH → (R)-Glycerate + NAD+  (cytosol)
   Genes: WP_014547257.1

18. Ketoinositol reductase
   Myo-Inositol + NADP+ ⇌ H+ + NADPH + 2-Inosose  (cytosol)
   Genes: WP_014546712.1

19. B-galactosidase, EC 3.2.1.23
   H2O + Lactose → D-Galactose + D-Glucose  (cytosol)
   Genes: WP_014546455.1 or WP_014546717.1

20. Galactokinase, EC 2.7.1.6
   ATP + D-Galactose ⇌ ADP + Alpha-D-Galactose 1-phosphate + H+  (cytosol)

21. UDPglucose--hexose-1-phosphate uridylyltransferase, EC 2.7.7.12
   Alpha-D-Galactose 1-phosphate + UDPglucose ⇌ D-Glucose 1-phosphate + UDPgalactose  (cytosol)

22. Phosphoglucomutase, EC 5.4.2.5
   D-Glucose 1-phosphate ⇌ D-Glucose 6-phosphate  (cytosol)
   Genes: WP_012820200.1

23. Alpha,alpha-trehalose-phosphate synthase (UDP-forming), EC 2.4.1.15
   D-Glucose 6-phosphate + UDPglucose → H+ + Alpha,alpha'-Trehalose 6-phosphate + UDP  (cytosol)

24. Trehalose-6-phosphate hydrolase, EC 3.2.1.93
   H2O + Alpha,alpha'-Trehalose 6-phosphate → D-Glucose 6-phosphate + D-Glucose  (cytosol)
   Genes: WP_014546593.1

25. Xylose isomerase, EC 5.3.1.5
   D-Glucose ⇌ D-Fructose  (cytosol)

26. Hexokinase (D-fructose:ATP), EC 2.7.1.4
   ATP + D-Fructose → ADP + D-Fructose 6-phosphate + H+  (cytosol)

27. D-fructose 6-phosphate phosphatase
   D-Fructose 6-phosphate + H2O → D-Fructose + Phosphate  (cytosol)
   Genes: WP_012820072.1

28. Mannose-6-phosphate isomerase, EC 5.3.1.8
   D-Mannose 6-phosphate ⇌ D-Fructose 6-phosphate  (cytosol)
   Genes: WP_014545534.1

29. Trehalose-phosphatase, EC 3.1.3.12
   H2O + Alpha,alpha'-Trehalose 6-phosphate → Phosphate + Trehalose  (cytosol)
   Genes: WP_014546184.1

30. Maltose trehalose isomerase, EC 5.4.99.16
   Trehalose ⇌ Maltose  (cytosol)
   Genes: WP_012820263.1

31. Amylomaltase (maltotriose), EC 2.4.1.25
   Maltose + Maltotriose → D-Glucose + Maltotetraose  (cytosol)
   Genes: WP_014545610.1

32. Amylomaltase (maltotetraose), EC 2.4.1.25
   Maltose + Maltotetraose → D-Glucose + Maltopentaose  (cytosol)
   Genes: WP_014545610.1

33. Amylomaltase (maltopentaose), EC 2.4.1.25
   Maltose + Maltopentaose → D-Glucose + Maltohexaose  (cytosol)
   Genes: WP_014545610.1

34. Amylomaltase (maltohexaose), EC 2.4.1.25
   Maltose + Maltohexaose → D-Glucose + Maltoheptaose  (cytosol)
   Genes: WP_014545610.1

35. Maltodextrin glucosidase (maltoheptaose), EC 3.2.1.20
   H2O + Maltoheptaose → D-Glucose + Maltohexaose  (cytosol)
   Genes: WP_014545609.1

36. Maltodextrin glucosidase (maltohexaose), EC 3.2.1.20
   H2O + Maltohexaose → D-Glucose + Maltopentaose  (cytosol)
   Genes: WP_014545609.1

37. Maltodextrin glucosidase (maltopentaose), EC 3.2.1.74
   H2O + Maltopentaose → D-Glucose + Maltotetraose  (cytosol)
   Genes: WP_014545609.1

38. Maltodextrin glucosidase (maltotetraose)
   H2O + Maltotetraose → D-Glucose + Maltotriose  (cytosol)
   Genes: WP_014545609.1

39. Maltodextrin glucosidase (maltotriose), EC 3.2.1.20
   H2O + Maltotriose → D-Glucose + Maltose  (cytosol)
   Genes: WP_014545609.1

40. UDPglucose 4-epimerase, EC 5.1.3.2
   UDPglucose ⇌ UDPgalactose  (cytosol)
   Genes: WP_012819897.1 or WP_014547162.1 or WP_014547279.1

41. B-galactosidase, EC 3.2.1.23
   H2O + Lactose → D-Galactose + D-Glucose  (periplasm)
   Genes: WP_014546717.1

42. Lactaldehyde dehydrogenase, EC 1.2.1.22
   H2O + L-Lactaldehyde + NAD+ → 2 H+ + L-Lactate + NADH  (cytosol)
   Genes: WP_014545198.1

43. Lacaldehyde reductase (S-propane-1,2-diol forming), EC 1.1.1.77
   H+ + L-Lactaldehyde + NADH ⇌ (S)-Propane-1,2-diol + NAD+  (cytosol)
   Genes: WP_014545198.1

44. Methylisocitrate lyase, EC 4.1.3.30
   Methylisocitrate ⇌ Pyruvate + Succinate  (cytosol)
   Genes: WP_014545731.1

45. Propanoyl-CoA: succinate CoA-transferase, EC 2.8.3.1
   Propanoyl-CoA + Succinate → Propionate (n-C3:0) + Succinyl-CoA  (cytosol)
   Genes: WP_014546273.1

46. Propionate kinase, EC 2.7.2.15
   ADP + Propanoyl phosphate ⇌ ATP + Propionate (n-C3:0)  (cytosol)
   Genes: WP_014546184.1

47. 2-Oxobutanoate formate lyase, EC 2.3.1.54
   2-Oxobutanoate + CoA → Formate + Propanoyl-CoA  (cytosol)
   Genes: WP_014545782.1 or (WP_014545782.1 and WP_014545784.1)

48. Phosphate acetyltransferase, EC 2.3.1.8
   Phosphate + Propanoyl-CoA → CoA + Propanoyl phosphate  (cytosol)
   Genes: WP_014546031.1

49. Phenylacetate-CoA ligase, EC 6.2.1.30
   ATP + CoA + Phenylacetic acid → AMP + Phenylacetyl-CoA + Diphosphate  (cytosol)
   Genes: WP_014546766.1

50. Phosphoglycolate phosphatase, EC 3.1.3.18
   2-Phosphoglycolate + H2O → Glycolate + Phosphate  (cytosol)
   Genes: WP_012820287.1

51. Phosphomannomutase, EC 5.4.2.8
   D-Mannose 1-phosphate ⇌ D-Mannose 6-phosphate  (cytosol)
   Genes: WP_012820200.1 or WP_014546249.1

52. Phosphopentomutase, EC 5.4.2, 5.4.2.2, 5.4.2.7
   Alpha-D-Ribose 1-phosphate ⇌ Alpha-D-Ribose 5-phosphate  (cytosol)
   Genes: WP_012820200.1

53. Xylose isomerase, EC 5.3.1.5
   D-Xylose ⇌ D-Xylulose  (cytosol)

54. Xylulokinase, EC 2.7.1.17
   ATP + D-Xylulose → ADP + H+ + D-Xylulose 5-phosphate  (cytosol)
   Genes: WP_012820140.1

Genes: WP_012820176.1, WP_015732504.1, WP_012820085.1, WP_014546147.1, WP_014545198.1, WP_014545610.1, WP_014545956.1, WP_049858408.1, WP_012819967.1, WP_012820175.1, WP_014544928.1, WP_014545430.1, WP_014545872.1, WP_015732123.1, WP_015732446.1, WP_012820233.1, WP_012820072.1, WP_014546548.1, WP_014546887.1, WP_014547257.1, WP_014546712.1, WP_014546455.1, WP_014546717.1, WP_014545534.1, WP_014545731.1, WP_014545609.1, WP_012820263.1, WP_014545782.1, WP_014545784.1, WP_014546766.1, WP_012820287.1, WP_012820200.1, WP_014546249.1, WP_014546184.1, WP_014546273.1, WP_014546031.1, WP_014546593.1, WP_012819897.1, WP_014547162.1, WP_014547279.1, WP_012820140.1

Subsystem: Alternate Carbon Metabolism